ABC transporters - Baekduia soli
KEGG pathway bsol02010
Organism: Baekduia soli (Prokaryotes > Bacteria > Actinomycetota > Baekduia)
Projected from a reference pathway through KEGG orthologs, so not all of it need apply to this organism.
Class: Environmental Information Processing > Membrane transport

The ATP-binding cassette (ABC) transporters form one of the largest known protein families, and are widespread in bacteria, archaea, and eukaryotes. They couple ATP hydrolysis to active transport of a wide variety of substrates such as ions, sugars, lipids, sterols, peptides, proteins, and drugs. The structure of a prokaryotic ABC transporter usually consists of three components; typically two integral membrane proteins each having six transmembrane segments, two peripheral proteins that bind and hydrolyze ATP, and a periplasmic (or lipoprotein) substrate-binding protein. Many of the genes for the three components form operons as in fact observed in many bacterial and archaeal genomes. On the other hand, in a typical eukaryotic ABC transporter, the membrane spanning protein and the ATP-binding protein are fused, forming a multi-domain protein with the membrane-spanning domain (MSD) and the nucleotide-binding domain (NBD).

[Interactions and regulation (reference wiring, genes placed by orthology)]
* Sulfate/Thiosulfate is linked to the complex of cysA + cysW + cysT (relation type not given).
* Orthophosphate is linked to the complex of pstB + pstA + pstC + pstS (relation type not given).
* Lipopolysaccharide is linked to FSW04_13610 [wzm] (relation type not given).
* 4-Amino-5-hydroxymethyl-2-methylpyrimidine/N-Formyl-4-amino-5-aminomethyl-2-methylpyrimidine is linked to the complex of FSW04_22990 [thiX] + FSW04_11695 [thiY]/FSW04_16650 [thiY]/FSW04_22995 [thiY] (relation type not given).
* Lipo-oligosaccharide is linked to the complex of FSW04_19995 [nodI] + FSW04_20000 [nodJ] (relation type not given).
* Spermidine/Putrescine is linked to the complex of FSW04_15725 [potA] + FSW04_15735 [potB] + FSW04_17440 [potC] + FSW04_15730 [potD] (relation type not given).
* Molybdate is linked to the complex of FSW04_17510 [modC] + modB + modA (relation type not given).
* Heme is linked to the complex of ccmA + FSW04_03225 [ccmB] + FSW04_03230 [ccmC] (relation type not given).
* Maltose/Maltodextrin is linked to ugpC (relation type not given).
* Betaine/Choline/L-Proline is linked to the complex of FSW04_16320 [opuA] + FSW04_16310 [opuC]/FSW04_16315 [opuBD] + FSW04_16310 [opuC] (relation type not given).
* Galactose oligosaccharide/Cyclomaltodextrin/Maltodextrin is linked to ugpC (relation type not given).
* L-Valine/L-Leucine/L-Isoleucine is linked to the complex of FSW04_07440 [livF]/FSW04_17950 [livF]/FSW04_19900 [livF] + FSW04_07435 [livG]/FSW04_17955 [livG]/FSW04_19905 [livG] + FSW04_07430 [livM]/FSW04_17955 [livG]/FSW04_19910 [livM] + FSW04_07425 [livH]/FSW04_17960 [livH]/FSW04_19915 [livH] + FSW04_07420 [livK] group (FSW04_07420 [livK], FSW04_14925 [livK], FSW04_17965 [livK], FSW04_19920 [livK]) (relation type not given).
* Melibiose/Raffinose/Isomaltotriose is linked to ugpC (relation type not given).
* Mannitol/D-Sorbitol is linked to ugpC (relation type not given).
* Sucrose/Maltose/alpha,alpha-Trehalose is linked to ugpC (relation type not given).
* alpha,alpha-Trehalose/Maltose is linked to the complex of FSW04_15710 [thuG] + FSW04_15705 [thuF] + FSW04_15700 [thuE] (relation type not given).
* Cellobiose is linked to ugpC (relation type not given).
* alpha-1,5-L-Arabinobiose/alpha-1,5-L-Arabinotriose/alpha-1,5-L-Arabinotetraose is linked to ugpC (relation type not given).
* Chitobiose is linked to ugpC (relation type not given).
* Phospholipid is linked to the complex of FSW04_23090 [mlaF] + FSW04_23095 [mlaE]/FSW04_23100 [mlaE] + FSW04_23065 [mlaD] group (FSW04_23065 [mlaD], FSW04_23070 [mlaD], FSW04_23075 [mlaD], FSW04_23085 [mlaD]) (relation type not given).
* D-Glucose/D-Mannose is linked to ugpC (relation type not given).
* Adenosine/Inosine/Uridine is linked to the complex of FSW04_08340 [bmpA] + FSW04_08355 [nupC] + FSW04_08345 [nupA] (relation type not given).
* AI-2/D-Ribose/D-Xylose is linked to the complex of FSW04_11305 [rbsA]/FSW04_13265 [rbsA]/FSW04_25220 [rbsA] + FSW04_11300 [rbsC]/FSW04_13270 [rbsC]/FSW04_25215 [rbsC] + FSW04_11310 [rbsB]/FSW04_13260 [rbsB]/FSW04_25210 [rbsB] (relation type not given).
* Biotin is linked to FSW04_25135 [bioY] (relation type not given).
* Biotin is linked to the complex of FSW04_13685 [ecfT] + FSW04_25135 [bioY] (relation type not given).

[Genes]
* ccmA (FSW04_03220): heme ABC exporter ATP-binding protein CcmA [K02193; EC 7.6.2.5]
* FSW04_03225: hypothetical protein [K02194]
* FSW04_03230: hypothetical protein [K02195]
* FSW04_06095: extracellular solute-binding protein [K23163]
* cysT (FSW04_06100): sulfate ABC transporter permease subunit CysT [K02046]
* cysW (FSW04_06105): sulfate ABC transporter permease subunit CysW [K02047]
* cysA (FSW04_06110): sulfate ABC transporter ATP-binding protein [K02045; EC 7.3.2.3]
* FSW04_07420: ABC transporter substrate-binding protein [K01999]
* FSW04_07425: branched-chain amino acid ABC transporter permease [K01997]
* FSW04_07430: branched-chain amino acid ABC transporter permease [K01998]
* FSW04_07435: ABC transporter ATP-binding protein [K01995]
* FSW04_07440: ABC transporter ATP-binding protein [K01996]
* FSW04_08340: BMP family ABC transporter substrate-binding protein [K07335]
* FSW04_08345: ABC transporter ATP-binding protein [K23537]
* FSW04_08355: ABC transporter permease [K23536]
* ftsE (FSW04_09355): cell division ATP-binding protein FtsE [K09812]
* FSW04_09360: ABC transporter permease [K09811]
* pstB (FSW04_09780): phosphate ABC transporter ATP-binding protein [K02036; EC 7.3.2.1]
* pstA (FSW04_09785): phosphate ABC transporter permease PstA [K02038]
* pstC (FSW04_09790): phosphate ABC transporter permease subunit PstC [K02037]
* pstS (FSW04_09795): phosphate ABC transporter substrate-binding protein PstS [K02040]
* pstS (FSW04_09810): phosphate ABC transporter substrate-binding protein PstS [K02040]
* pstC (FSW04_09815): phosphate ABC transporter permease subunit PstC [K02037]
* pstA (FSW04_09820): phosphate ABC transporter permease PstA [K02038]
* pstB (FSW04_09825): phosphate ABC transporter ATP-binding protein [K02036; EC 7.3.2.1]
* FSW04_11300: ABC transporter permease [K10440]
* FSW04_11305: sugar ABC transporter ATP-binding protein [K10441; EC 7.5.2.7]
* FSW04_11310: substrate-binding domain-containing protein [K10439]
* FSW04_11695: ABC transporter substrate-binding protein [K15598]
* FSW04_13260: sugar ABC transporter substrate-binding protein [K10439]
* FSW04_13265: sugar ABC transporter ATP-binding protein [K10441; EC 7.5.2.7]
* FSW04_13270: ABC transporter permease [K10440]
* FSW04_13610: ABC transporter permease [K09690]
* FSW04_13685: energy-coupling factor transporter transmembrane protein EcfT [K16785]
* FSW04_14925: amino acid ABC transporter substrate-binding protein [K01999]
* FSW04_15700: extracellular solute-binding protein [K10236]
* FSW04_15705: sugar ABC transporter permease [K10237]
* FSW04_15710: carbohydrate ABC transporter permease [K10238]
* ugpC (FSW04_15715): sn-glycerol-3-phosphate ABC transporter ATP-binding protein UgpC [K10112; EC 7.5.2.-]
* FSW04_15725: ABC transporter ATP-binding protein [K11072; EC 7.6.2.11]
* FSW04_15730: spermidine/putrescine ABC transporter substrate-binding protein [K11069]
* FSW04_15735: ABC transporter permease [K11071]
* FSW04_16310: ABC transporter permease subunit [K05845, K05846]
* FSW04_16315: ABC transporter permease [K05846]
* FSW04_16320: ATP-binding cassette domain-containing protein [K05847; EC 7.6.2.9]
* FSW04_16650: hypothetical protein [K15598]
* FSW04_17440: ABC transporter permease [K11070]
* FSW04_17510: ABC transporter ATP-binding protein [K02017; EC 7.3.2.5]
* modB (FSW04_17515): molybdate ABC transporter permease subunit [K02018]
* modA (FSW04_17520): molybdate ABC transporter substrate-binding protein [K02020]
* FSW04_17950: ABC transporter ATP-binding protein [K01996]
* FSW04_17955: branched-chain amino acid ABC transporter ATP-binding protein/permease [K01995, K01998]
* FSW04_17960: branched-chain amino acid ABC transporter permease [K01997]
* FSW04_17965: amino acid ABC transporter substrate-binding protein [K01999]
* FSW04_19900: ABC transporter ATP-binding protein [K01996]
* FSW04_19905: ABC transporter ATP-binding protein [K01995]
* FSW04_19910: branched-chain amino acid ABC transporter permease [K01998]
* FSW04_19915: branched-chain amino acid ABC transporter permease [K01997]
* FSW04_19920: ABC transporter substrate-binding protein [K01999]
* FSW04_19995: ABC transporter ATP-binding protein [K09695]
* FSW04_20000: ABC transporter [K09694]
* cydD (FSW04_21210): thiol reductant ABC exporter subunit CydD [K16013]
* cydC (FSW04_21215): thiol reductant ABC exporter subunit CydC [K16012]
* FSW04_22990: ABC transporter permease [K15599]
* FSW04_22995: ABC transporter substrate-binding protein [K15598]
* FSW04_23065: MCE family protein [K02067]
* FSW04_23070: MCE family protein [K02067]
* FSW04_23075: MCE family protein [K02067]
* FSW04_23085: MCE family protein [K02067]
* FSW04_23090: ABC transporter ATP-binding protein [K02065]
* FSW04_23095: ABC transporter permease [K02066]
* FSW04_23100: ABC transporter permease [K02066]
* FSW04_25135: biotin transporter BioY [K03523]
* FSW04_25210: sugar ABC transporter substrate-binding protein [K10439]
* FSW04_25215: ABC transporter permease [K10440]
* FSW04_25220: sugar ABC transporter ATP-binding protein [K10441; EC 7.5.2.7]

[Compounds on the reference map, across all species]
Orthophosphate; L-Glutamate; D-Glucose; Heme; Manganese; Glycine; Zinc cation; L-Alanine; L-Lysine; L-Aspartate; Glutathione; Sulfate; L-Arginine; L-Glutamine; L-Serine; Copper; L-Ornithine; L-Phenylalanine; Urea; Nitrite; Sucrose; sn-Glycerol 3-phosphate; D-Fructose; Oligopeptide; Dipeptide; Choline; Glycerol; Biotin; D-Ribose; L-Leucine; Putrescine; L-Histidine; myo-Inositol; N-Acetyl-D-glucosamine; L-Proline; L-Amino acid; D-Mannose; Cobalt ion; D-Xylose; L-Valine; Cellobiose; L-Threonine; Maltose; Adenosine; Lactose; Nitrate; Taurine; Riboflavin; L-Arabinose; HCO3-; Nickel; Inosine; Uridine; Spermidine; Thiosulfate; Deoxyguanosine; D-Galacturonate; Lipopolysaccharide; Thiamine; Xylitol; Guanosine; Mannitol; L-Isoleucine; 5-Aminolevulinate; Pectate; Cytidine; Carnitine; L-Cystine; Raffinose; Erythritol; Deoxyuridine; Deoxyadenosine; Betaine; D-Sorbitol; D-Methionine; Phospholipid; Deoxycytidine; Choline sulfate; Cyclomaltodextrin; alpha,alpha-Trehalose; Orthophosphoric monoester; Hydroxyproline; Inositol 1-phosphate; 4-Trimethylammoniobutanoate; 4-Amino-5-hydroxymethyl-2-methylpyrimidine; Sodium cation; Cyanate; D-Allose; Phthalate; Xylobiose; Bacitracin; Chitobiose; Nopaline; D-Rhamnose; Xanthosine; Lipoprotein; Maltotriose; Maltodextrin; Oleandomycin; Isomaltotriose; Digalacturonate; 2-Aminoethylphosphonate; Galactose oligosaccharide; Methyl beta-D-galactoside; (E)-4-(Trimethylammonio)but-2-enoate; Octopine; Ciprofloxacin; Melibiose; Deoxyinosine; Vitamin B12; Fe(III)hydroxamate; Fe(III)dicitrate; Fe-enterobactin; Molybdate; Norfloxacin; Capsular polysaccharide; Lipo-oligosaccharide; Teichoic acid; Hemine; Sparfloxacin; Moxifloxacin; Polymyxin B; Colistin sulfate; Fe2+; Fe3+; Alkanesulfonate; Coelichelin; AI-2; Mannopine; Nickel(2+); N-Formyl-4-amino-5-aminomethyl-2-methylpyrimidine; alpha-1,5-L-Arabinobiose; alpha-1,5-L-Arabinotriose; alpha-1,5-L-Arabinotetraose; Aldotetraouronic acid; Tungstate; D-Galactofuranose; S-Methyl-L-cysteine; Maltotetraose
